# Cokeromyces recurvatus NRRL 2243 v1.0 (Cokrec1)

Carbohydrate-active enzymes of this genome, by CAZy family (JGI protein ids).
Taxonomy ID: 90255
Lineage: cellular organisms; Eukaryota; Opisthokonta; Fungi; Fungi incertae sedis; Mucoromycota; Mucoromycotina; Mucoromycetes; Mucorales; Mucorineae; Mucoraceae; Cokeromyces
PMID: 35996588
Glycoside Hydrolases (GH) in 73 proteins; GlycosylTransferases (GT) in 128 proteins; Polysaccharide Lyases (PL) in 4 proteins; Carbohydrate Esterases (CE) in 28 proteins; Auxiliary Activitys (AA) in 13 proteins; Carbohydrate-Binding Modules (CBM) in 32 proteins

GH3
  429461
  512683
  531258
  486177
GH5
  507676
  474889
  526554
  522901
  497373
GH8
  557395
  468329
GH9
  517831
  498376
GH13+GH133
  517010
GH15
  517016
  529727
GH16
  453995
  562905
  528695
  531611
  497360
GH17
  538218
  539221
GH18
  531788
  503571
  496778
  463786
  502179
GH18+CBM19
  501710
  555857
GH18+CBM5
  474800
GH18+CBM5+CBM5
  503979
GH20
  512972
  438398
  554014
GH27
  546894
GH29
  401524
GH31
  456450
  432216
  445346
GH35
  456168
GH36
  552581
  529074
  426718
  555309
GH37
  482554
  466902
  491237
  491924
  554789
GH38
  522938
  540159
GH46
  170514
  517021
GH47
  518987
  512894
  443082
  522185
  494535
  521210
  535391
GH63
  426987
GH72+CBM43
  438989
GH81
  434170
GH85
  577365
GH125
  511147
  485932
GHnc
  567544
  522665
GT1
  437558
  507407
  469250
  573094
  500680
  514241
  550803
  472518
GT2
  533846
  523602
  510579
  556366
  505939
  552762
  521121
  542898
  503767
  440905
  563713
  554330
  425163
  525961
  444764
  552381
  555230
  509968
  430094
  427544
  506538
  510227
  523214
  471120
  515408
  557698
GT3
  477838
  556298
GT4
  420706
  432358
  511548
  520779
  540140
  521539
GT8
  518325
  561797
GT8+GT64
  548253
  505476
GT10
  455516
  511505
GT15
  509788
  430607
  499747
  494712
  484683
  526829
  443458
  533462
  452517
  435526
  483057
  480475
  494711
  291001
GT20
  519623
  532999
  446092
  429598
  343605
  499683
  509358
  532508
GT21
  524626
GT22
  507365
  547325
  512024
  512267
  516731
GT24
  507804
GT31
  288986
  536753
GT31+GT32
  505264
GT33
  500926
GT34
  426401
GT35
  491015
  497919
GT39
  502926
  491520
  568981
  128430
  525198
  490723
  444959
GT41
  507366
GT47
  506601
GT48
  472315
  566768
  501184
GT49
  441079
  456470
  550585
  529392
  426208
  341649
  497902
  548975
  493246
GT50
  492644
GT57
  516328
  432278
GT58
  516246
GT59
  473489
GT62
  430398
  525172
  503112
GT66
  524244
GT71
  425671
  500626
  436888
GT76
  424498
GT77
  509088
  530391
  525653
GT139
  434026
GTnc
  531492
  529378
  505519
PL8
  517755
  434752
PL14
  235298
PL38
  428174
CE4
  581099
  559070
  432658
  439352
  559348
  436679
  517876
  516514
  471752
  509123
  454496
  542019
  494459
  498717
  445982
  463866
  15720
  526839
  491415
  548092
  547625
CE9
  438353
CE16
  525496
  525494
CEnc
  516723
  530673
  500813
CEnc+CBM108
  432520
AA1
  436222
  409332
  540480
  431382
  429922
  476387
AA5
  507833
  501649
AA6
  506048
  457521
  501037
  471054
  515545
CBM1+GH45
  541156
CBM12
  527197
CBM13
  508127
  515090
  519539
  556046
  511486
  439683
  24982
  514828
  520994
  511503
  516944
CBM13+CBM13+CBM13+CBM13
  36301
CBM21
  476504
  553628
  533268
  520755
CBM21+GH15
  439358
CBM48
  549924
  434145
CBM48+GH13
  429615
CBM50
  523303
  541187
CBM50+CBM50
  553981
  460832